# ANKLE2
Organism: Homo sapiens
Modification: phosphorylation
Evidence: text mining, prediction, high-throughput screens or automatic expansion of pathway diagrams; not curated as such by hand; the effect may be indirect
Protein name: Ankyrin repeat and LEM domain-containing protein 2

Proteins and sites reported downstream:
- BANF1: Thr2 [Reactome; PMID 22770216]; Thr3 [Reactome; PMID 22770216]; Ser4 [Reactome; PMID 22770216]